# Other types of O-glycan biosynthesis - Kluyveromyces marxianus
KEGG pathway kmx00514
Organism: Kluyveromyces marxianus (Eukaryotes > Fungi > Ascomycetes > Saccharomycetes)
Genes are placed on KEGG's reference pathway by orthology. The organism may not use every step.
Class: Metabolism > Glycan biosynthesis and metabolism

Reactions
- Dolichyl phosphate D-mannose + [Protein]-L-serine <=> Dolichyl phosphate + G13027 (R07620, EC 2.4.1.109). Catalysed by dolichyl-phosphate-mannose-protein mannosyltransferase: PMT1 (KLMA_20657), PMT2 (KLMA_30233), PMT7 (KLMA_30539), PMT6 (KLMA_40257), PMT4 (KLMA_40486).
- GDP-D-mannose + G13027 <=> GDP + G10737 (R09300, EC 2.4.1.-). Catalysed by alpha 1,2-mannosyltransferase: KTR3 (KLMA_10739), MNT2 (KLMA_30349), KTR1 (KLMA_70427), KTR1 (KLMA_80225).
- GDP-D-mannose + G10737 <=> GDP + G10842 (R09301, EC 2.4.1.-). Catalysed by alpha 1,2-mannosyltransferase: KTR3, MNT2, KTR1.
- GDP-D-mannose + G10842 <=> GDP + G10843 (R09302). Catalysed by alpha 1,3-mannosyltransferase: MNT4 (KLMA_20011), MNN1 (KLMA_80062), MNN1 (KLMA_80063), MNN1 (KLMA_80064).
- GDP-D-mannose + G10843 <=> GDP + G11055 (R09303, EC 2.4.1.-). Catalysed by alpha 1,3-mannosyltransferase: MNT4, MNN1.
